D-ribose degradation in Gracilibacillus halotolerans

Class: Carbohydrate metabolism. Proteins placed by automatic annotation (unreviewed entries).

Sub-pathway: D-ribose 5-phosphate from beta-D-ribopyranose
Step 2 of 2: ribokinase (EC 2.7.1.15). Genes: rbsK (GGQ92_001144, A0A841RI69)
  D-ribose + ATP = D-ribose 5-phosphate + ADP + H(+) [RHEA:13697]
